Reactions with no subsystem in Micrococcus lylae NBRC 15355
Subsystem of EMBL GEMs Micrococcus lylae NBRC 15355, a genome-scale metabolic model of Micrococcus lylae NBRC 15355. It holds 15 reactions and 8 genes.

1. Arsenate reductase (thioredoxin), EC 1.20.4.4
   Arsenate + Reduced thioredoxin -> Arsenite + H2O + Oxidized thioredoxin  (cytosol)
   Genes: WP_067189979.1

2. 3 hydroxyacyl CoA dehydratase  3 hydroxydodecanoyl CoA
   (S)-3-Hydroxydodecanoyl-CoA <-> H2O + Trans Dodec 2 enoyl CoA  (cytosol)
   Genes: WP_082740139.1

3. 3 hydroxyacyl CoA dehydrogenase  acetoacetyl CoA
   Acetoacetyl-CoA + H+ + Nicotinamide adenine dinucleotide - reduced <-> Nicotinamide adenine dinucleotide + S 3 Hydroxybutyryl CoA  (cytosol)
   Genes: WP_067192120.1

4. 3 hydroxyacyl CoA dehydratase  3 hydroxybutanoyl CoA
   S 3 Hydroxybutyryl CoA <-> Crotonoyl-CoA + H2O  (cytosol)
   Genes: WP_082740139.1

5. Acetohydroxy acid isomeroreductase, EC 1.1.1.86
   (S)-2-Acetolactate + H+ + Nicotinamide adenine dinucleotide phosphate - reduced -> (R)-2,3-Dihydroxy-3-methylbutanoate + Nicotinamide adenine dinucleotide phosphate  (cytosol)
   Genes: WP_067188789.1

6. 3-ketoacyl-CoA thiolase, EC 2.3.1.9
   3-Oxohexanoyl-CoA + Coenzyme A -> Acetyl-CoA + Butanoyl-CoA  (cytosol)
   Genes: WP_067190726.1 or WP_067192169.1

7. 3-ketoacyl-CoA thiolase, EC 2.3.1.9
   3-Oxooctanoyl-CoA + Coenzyme A -> Acetyl-CoA + Hexanoyl-CoA (n-C6:0CoA)  (cytosol)
   Genes: WP_067190726.1 or WP_067192169.1

8. 3-ketoacyl-CoA thiolase, EC 2.3.1.9
   3-Oxodecanoyl-CoA + Coenzyme A -> Acetyl-CoA + Octanoyl-CoA (n-C8:0CoA)  (cytosol)
   Genes: WP_067190726.1 or WP_067192169.1

9. 3-ketoacyl-CoA thiolase, EC 2.3.1.9
   3-Oxododecanoyl-CoA + Coenzyme A -> Acetyl-CoA + Decanoyl-CoA (n-C10:0CoA)  (cytosol)
   Genes: WP_067190726.1 or WP_067192169.1

10. 3-ketoacyl-CoA thiolase, EC 2.3.1.9
   3-Oxotetradecanoyl-CoA + Coenzyme A -> Acetyl-CoA + Dodecanoyl-CoA (n-C12:0CoA)  (cytosol)
   Genes: WP_067190726.1 or WP_067192169.1

11. 3-ketoacyl-CoA thiolase, EC 2.3.1.9
   3-Oxohexadecanoyl-CoA + Coenzyme A -> Acetyl-CoA + Tetradecanoyl-CoA (n-C14:0CoA)  (cytosol)
   Genes: WP_067190726.1 or WP_067192169.1

12. Nicotinate phosphoribosyltransferase
   Nicotinate D-ribonucleotide + Diphosphate <-> H+ + Nicotinate + 5-Phospho-alpha-D-ribose 1-diphosphate  (cytosol)
   Genes: WP_082739526.1

13. PPGKr, EC 3.1.3.9
   D-Glucose 6-phosphate + H2O -> D-Glucose + Phosphate  (cytosol)
   Genes: WP_067188656.1

14. SCYSSL
   2 Reduced glutathione + S-Sulfo-L-cysteine <-> L-Cysteine + Oxidized glutathione + H+ + Sulfite  (cytosol)

15. Biomass reaction
   0.000215957 10-Formyltetrahydrofolate + 0.497466 L-Alanine + 0.000215957 S-Adenosyl-L-methionine + 0.286451 L-Arginine + 0.233442 L-Asparagine + 0.233442 L-Aspartate + 52.4155 ATP + 0.00504062 Calcium + 0.00504062 Chloride + 0.000557809 Coenzyme A + 9.68419e-05 Co2+ + 0.129292 CTP + 0.000686609 Cu2+ + 0.0886878 L-Cysteine + 0.0253397 DATP + 0.0261638 DCTP + 0.0261638 DGTP + 0.0253397 DTTP + 0.000215957 Flavin adenine dinucleotide oxidized + 0.00650293 Fe2+ + 0.00756142 Fe3+ + 0.254849 L-Glutamine + 0.254849 L-Glutamate + 0.59329 Glycine + 0.208303 GTP + 47.0666 H2O + 0.0917461 L-Histidine + 0.281354 L-Isoleucine + 0.189029 Potassium + 0.436303 L-Leucine + 0.332324 L-Lysine + 0.148832 L-Methionine + 0.00840103 Magnesium + 0.000215957 5,10-Methylenetetrahydrofolate + 0.000669178 Mn2+ + 9.68419e-05 Menaquinol 8 + 0.00177318 Nicotinamide adenine dinucleotide + 0.000432883 Nicotinamide adenine dinucleotide phosphate + 0.179414 L-Phenylalanine + 0.214074 L-Proline + 0.000215957 Pyridoxal 5'-phosphate + 0.000215957 Riboflavin + 0.208977 L-Serine + 0.004201 Sulfate + 0.000215957 5,6,7,8-Tetrahydrofolate + 0.000215957 Thiamine diphosphate + 0.245675 L-Threonine + 0.0550478 L-Tryptophan + 0.133541 L-Tyrosine + 0.0968419 Undecaprenyl-diphospho-N-acetylmuramoyl-(N-acetylglucosamine)-L-ala-D-glu-meso-2,6-diaminopimeloyl-D-ala-D-ala + 0.139553 UTP + 0.409798 L-Valine + 0.000330231 Zinc -> 52.2462 ADP + 52.2462 H+ + 52.242 Phosphate + 0.749462 Diphosphate  (cytosol)

Genes: WP_067189979.1, WP_082740139.1, WP_067192120.1, WP_067188789.1, WP_067190726.1, WP_067192169.1, WP_082739526.1, WP_067188656.1